N-Glycan biosynthesis - Anopheles stephensi (Asian malaria mosquito)
KEGG pathway aste00510
Organism: Anopheles stephensi (Asian malaria mosquito) (Eukaryotes > Animals > Insects > Diptera)
Genes are placed on KEGG's reference pathway by orthology. The organism may not use every step.
Class: Metabolism > Glycan biosynthesis and metabolism

N-glycans or asparagine-linked glycans are major constituents of glycoproteins in eukaryotes. N-glycans are covalently attached to asparagine with the consensus sequence of Asn-X-Ser/Thr by an N-glycosidic bond, GlcNAc b1- Asn. Biosynthesis of N-glycans begins on the cytoplasmic face of the ER membrane with the transferase reaction of UDP-GlcNAc and the lipid-like precursor P-Dol (dolichol phosphate) to generate GlcNAc a1- PP-Dol. After sequential addition of monosaccharides by ALG glycosyltransferases, the N-glycan precursor is attached by the OST (oligosaccharyltransferase) complex to the polypeptide chain that is being synthesized and translocated through the ER membrane. The protein-bound N-glycan precursor is subsequently trimmed, extended, and modified in the ER and Golgi by a complex series of reactions catalyzed by membrane-bound glycosidases and glycosyltransferases. N-glycans thus synthesized are classified into three types: high-mannose type, complex type, and hybrid type. Defects in N-glycan biosynthesis lead to a variety of human diseases known as congenital disorders of glycosylation.

N-glycan precursor biosynthesis (module M00055, complete in this genome):
1. Dolichyl phosphate => N-Acetyl-D-glucosaminyldiphosphodolichol. UDP-N-acetyl-alpha-D-glucosamine + Dolichyl phosphate <=> UMP + N-Acetyl-D-glucosaminyldiphosphodolichol (R05969, EC 2.7.8.15). Catalysed by UDP-N-acetylglucosamine--dolichyl-phosphate N-acetylglucosaminephosphotransferase: Alg7 (118513723).
2. N-Acetyl-D-glucosaminyldiphosphodolichol => N,N'-Chitobiosyldiphosphodolichol. UDP-N-acetyl-D-glucosamine + N-Acetyl-D-glucosaminyldiphosphodolichol <=> UDP + N,N'-Chitobiosyldiphosphodolichol (R05970, EC 2.4.1.141). Catalysed by beta-1,4-N-acetylglucosaminyltransferase: Alg13 (118507846); beta-1,4-N-acetylglucosaminyltransferase: Alg14 (118508587).
3. N,N'-Chitobiosyldiphosphodolichol => (GlcNAc)2 (Man)1 (PP-Dol)1. GDP-D-mannose + N,N'-Chitobiosyldiphosphodolichol <=> GDP + G00003 (R05972, EC 2.4.1.142). Catalysed by beta-1,4-mannosyltransferase: Alg1 (118503616).
4. (GlcNAc)2 (Man)1 (PP-Dol)1 => (GlcNAc)2 (Man)2 (PP-Dol)1. GDP-D-mannose + G00003 <=> GDP + G00004 (R05973, EC 2.4.1.132). Catalysed by alpha-1,3/alpha-1,6-mannosyltransferase: Alg2 (118508435).
5. (GlcNAc)2 (Man)2 (PP-Dol)1 => (GlcNAc)2 (Man)3 (PP-Dol)1. GDP-D-mannose + G00004 <=> GDP + G00005 (R06238, EC 2.4.1.257). Catalysed by alpha-1,3/alpha-1,6-mannosyltransferase: Alg2.
6. (GlcNAc)2 (Man)3 (PP-Dol)1 => (GlcNAc)2 (Man)4 (PP-Dol)1. G00005 + GDP-D-mannose <=> G10526 + GDP (R06127, EC 2.4.1.131). Catalysed by alpha-1,2-mannosyltransferase: Alg11 (118504190).
7. (GlcNAc)2 (Man)4 (PP-Dol)1 => (GlcNAc)2 (Man)5 (PP-Dol)1. G10526 + GDP-D-mannose <=> G00006 + GDP (R06128, EC 2.4.1.131). Catalysed by alpha-1,2-mannosyltransferase: Alg11.
8. (GlcNAc)2 (Man)5 (PP-Dol)1 => (GlcNAc)2 (Man)6 (PP-Dol)1. Dolichyl phosphate D-mannose + G00006 <=> Dolichyl phosphate + G10595 (R06258, EC 2.4.1.258). Catalysed by alpha-1,3-mannosyltransferase: Alg3 (118510275).
9. (GlcNAc)2 (Man)6 (PP-Dol)1 => (GlcNAc)2 (Man)7 (PP-Dol)1. Dolichyl phosphate D-mannose + G10595 <=> Dolichyl phosphate + G10596 (R06259, EC 2.4.1.259). Catalysed by alpha-1,2-mannosyltransferase: Alg9 (118507438).
10. (GlcNAc)2 (Man)7 (PP-Dol)1 => (GlcNAc)2 (Man)8 (PP-Dol)1. Dolichyl phosphate D-mannose + G10596 <=> Dolichyl phosphate + G10597 (R06260, EC 2.4.1.260). Catalysed by alpha-1,6-mannosyltransferase: Alg12 (118505208).
11. (GlcNAc)2 (Man)8 (PP-Dol)1 => (GlcNAc)2 (Man)9 (PP-Dol)1. Dolichyl phosphate D-mannose + G10597 <=> Dolichyl phosphate + G00007 (R06261, EC 2.4.1.261). Catalysed by alpha-1,2-mannosyltransferase: Alg9.
12. From the substrate of step 1: Dolichyl phosphate => Dolichyl beta-D-glucosyl phosphate. UDP-glucose + Dolichyl phosphate <=> UDP + Dolichyl beta-D-glucosyl phosphate (R01005, EC 2.4.1.117). Catalysed by dolichyl-phosphate beta-glucosyltransferase: wol (118509158).
13. Dolichyl beta-D-glucosyl phosphate + (GlcNAc)2 (Man)9 (PP-Dol)1 => (Glc)1 (GlcNAc)2 (Man)9 (PP-Dol)1. Dolichyl D-glucosyl phosphate + G00007 <=> Dolichyl phosphate + G10598 (R06262, EC 2.4.1.267). Catalysed by alpha-1,3-glucosyltransferase: 118509277, 118515242.
14. (Glc)1 (GlcNAc)2 (Man)9 (PP-Dol)1 => (Glc)2 (GlcNAc)2 (Man)9 (PP-Dol)1. Dolichyl D-glucosyl phosphate + G10598 <=> Dolichyl phosphate + G10599 (R06263, EC 2.4.1.265). Catalysed by alpha-1,3-glucosyltransferase: xit (118502709).
15. (Glc)2 (GlcNAc)2 (Man)9 (PP-Dol)1 => (Glc)3 (GlcNAc)2 (Man)9 (PP-Dol)1. Dolichyl D-glucosyl phosphate + G10599 <=> Dolichyl phosphate + G00008 (R06264, EC 2.4.1.256). Catalysed by alpha-1,2-glucosyltransferase: Alg10 (118506924).

N-glycan biosynthesis, complex type (module M00075, partly present):
1. (GlcNAc)3 (Man)5 (Asn)1 => (GlcNAc)3 (Man)3 (Asn)1. G00013 + 2 H2O <=> G00014 + 2 alpha-D-Mannose (R05984, EC 3.2.1.114). Catalysed by alpha-mannosidase II: alpha-Man-IIa (118503462).
2. (GlcNAc)3 (Man)3 (Asn)1 => (GlcNAc)4 (Man)3 (Asn)1. UDP-N-acetyl-D-glucosamine + G00014 <=> UDP + G00015 (R05985, EC 2.4.1.143). Catalysed by alpha-1,6-mannosyl-glycoprotein beta-1,2-N-acetylglucosaminyltransferase: Mgat2 (118517621).
3. (GlcNAc)4 (Man)3 (Asn)1 => (GlcNAc)5 (Man)3 (Asn)1. UDP-N-acetyl-D-glucosamine + G00015 <=> UDP + G00019 (R05986, EC 2.4.1.144). Catalysed by beta-1,4-mannosyl-glycoprotein beta-1,4-N-acetylglucosaminyltransferase: 118513722.
4. From the product of step 2: (GlcNAc)4 (Man)3 (Asn)1 => (GlcNAc)5 (Man)3 (Asn)1. UDP-N-acetyl-D-glucosamine + G00015 <=> UDP + G00020 (R05987, EC 2.4.1.145). Catalysed by alpha-1,3-mannosylglycoprotein beta-1,4-N-acetylglucosaminyltransferase A/B: Mgat4a (118509678).
5. (GlcNAc)5 (Man)3 (Asn)1 => (GlcNAc)6 (Man)3 (Asn)1. Reaction R05991. No gene is listed for this step.
6. (GlcNAc)6 (Man)3 (Asn)1 => (GlcNAc)7 (Man)3 (Asn)1. Reaction R05992. No gene is listed for this step.
7. From the product of step 2: (GlcNAc)4 (Man)3 (Asn)1 => Core fucose. GDP-L-fucose + G00015 <=> GDP + Core fucose (R05988, EC 2.4.1.68). Catalysed by glycoprotein 6-alpha-L-fucosyltransferase: FucT6 (118506626).
8. Core fucose => (Gal)2 (GlcNAc)4 (LFuc)1 (Man)3 (Asn)1. Reaction R05989. No gene is listed for this step.
9. (Gal)2 (GlcNAc)4 (LFuc)1 (Man)3 (Asn)1 => DS 3. Reaction R05990. No gene is listed for this step.

N-glycan precursor trimming (module M00073, partly present):
1. (Glc)3 (GlcNAc)2 (Man)9 (Asn)1 => (Glc)2 (GlcNAc)2 (Man)9 (Asn)1. Reaction R05979. No gene is listed for this step.
2. (Glc)2 (GlcNAc)2 (Man)9 (Asn)1 => (Glc)1 (GlcNAc)2 (Man)9 (Asn)1. H2O + G00171 <=> D-Glucose + G00010 (R05980, EC 3.2.1.207). Catalysed by mannosyl-oligosaccharide alpha-1,3-glucosidase: GCS2alpha (118508312).
3. (Glc)1 (GlcNAc)2 (Man)9 (Asn)1 => (GlcNAc)2 (Man)9 (Asn)1. H2O + G00010 <=> D-Glucose + G00011 (R05981, EC 3.2.1.207). Catalysed by mannosyl-oligosaccharide alpha-1,3-glucosidase: GCS2alpha.
4. (GlcNAc)2 (Man)9 (Asn)1 => (GlcNAc)2 (Man)8 (Asn)1. H2O + G00011 <=> D-Mannose + G10694 (R06722, EC 3.2.1.209). Catalysed by endoplasmic reticulum Man9GlcNAc2 1,2-alpha-mannosidase: alpha-Man-Ib (118502543).
5. (GlcNAc)2 (Man)8 (Asn)1 => (GlcNAc)2 (Man)5 (Asn)1. G10694 + 3 H2O <=> G00012 + 3 D-Mannose (R12479, EC 3.2.1.113). Catalysed by mannosyl-oligosaccharide alpha-1,2-mannosidase: alpha-Man-Ia (118516626).

Further reactions:
- (Glc)3 (GlcNAc)2 (Man)9 (PP-Dol)1 + Protein asparagine => Dolichyl diphosphate + (Glc)3 (GlcNAc)2 (Man)9 (Asn)1. Protein asparagine + G00008 <=> Dolichyl diphosphate + G00009 (R05976, EC 2.4.99.18). Catalysed by dolichyl-diphosphooligosaccharide---protein glycosyltransferase subunit 4: 118513175; dolichyl-diphosphooligosaccharide---protein glycosyltransferase: Stt3A (118506073), Stt3B (118506898); dolichyl-diphosphooligosaccharide---protein glycosyltransferase subunit 1 (ribophorin I): 118511101; dolichyl-diphosphooligosaccharide---protein glycosyltransferase subunit 2 (ribophorin II): OstDelta (118508862); dolichyl-diphosphooligosaccharide---protein glycosyltransferase subunit DAD1/OST2: Dad1 (118511238); dolichyl-diphosphooligosaccharide---protein glycosyltransferase subunit DDOST/WBP1: 118509548, 118516420; dolichyl-diphosphooligosaccharide---protein glycosyltransferase subunit MAGT1/TUSC3: Ostgamma (118510084); oligosaccharyltransferase complex subunit OSTC: 118514303; transmembrane protein 258: kud (118513109); dolichyl-diphosphooligosaccharide--protein glycosyltransferase subunit KCP2: 118508533.
- Dolichol => Dolichyl phosphate. CTP + Dolichol <=> CDP + Dolichyl phosphate (R01018, EC 2.7.1.108). Catalysed by dolichol kinase: Dolk (118505004).
- GDP-mannose + Dolichyl phosphate => Dolichyl phosphate D-mannose. GDP-mannose + Dolichyl phosphate <=> GDP + Dolichyl phosphate D-mannose (R01009, EC 2.4.1.83). Catalysed by dolichol-phosphate mannosyltransferase: Dpm1 (118513369); dolichol-phosphate mannosyltransferase subunit 3: Dpm3 (118507468).
- (GlcNAc)2 (Man)5 (Asn)1 => (GlcNAc)3 (Man)5 (Asn)1. UDP-N-acetyl-D-glucosamine + G00012 <=> UDP + G00013 (R05983, EC 2.4.1.101). Catalysed by alpha-1,3-mannosyl-glycoprotein beta-1,2-N-acetylglucosaminyltransferase: 118509387, 118517333.
- Dolichyl diphosphate => Dolichyl phosphate. Dolichyl diphosphate + H2O <=> Dolichyl phosphate + Orthophosphate (R01004, EC 3.6.1.43). Catalysed by dolichyldiphosphatase: 118505014.
- Polyprenol => Dolichol. Dolichol + NADP+ <=> Polyprenol + NADPH + H+ (R12299, EC 1.3.1.94). Catalysed by 3-oxo-5-alpha-steroid 4-dehydrogenase 3 / polyprenol reductase: 118512194.
- ditrans,polycis-Polyprenal => Dolichal. Dolichal + NADP+ <=> ditrans,polycis-Polyprenal + NADPH + H+ (R13444, EC 1.3.1.94). Catalysed by 3-oxo-5-alpha-steroid 4-dehydrogenase 3 / polyprenol reductase: 118512194.

Interactions and regulation (reference wiring, genes placed by orthology):
- alpha-Man-Ib is linked to alpha-Man-Ia (relation type not given).
- alpha-Man-Ia is linked to 118509387 [MGAT1]/118517333 [MGAT1] (relation type not given).

Modules complete in this genome:
- N-glycan precursor biosynthesis (M00055)
- N-glycosylation by oligosaccharyltransferase (M00072)
